One subsystem of EMBL GEMs Halomonas muralis DSM 14789, a genome-scale metabolic model of Halomonas muralis DSM 14789: 13 reactions and 20 genes.
The model file names no subsystems; reactions are grouped by the subsystem or pathway that their identifiers have in BiGG, VMH, KEGG or MetaCyc, so a group may be only a fragment of its pathway.

- Cys-Gly + H2O => L-Cysteine + Glycine in the cytosol. Alanyl aminopeptidase (cys-gly) (EC 3.4.13.18), encoded by WP_089726533.1 or WP_089726990.1 or WP_089727496.1 or WP_089730229.1.
- L-Cysteine + H2O => Hydrogen sulfide + Ammonium + Pyruvate in the cytosol. Cysteine Desulfhydrase (EC 4.4.1.8), encoded by WP_089726474.1.
- O-Acetyl-L-serine + Hydrogen sulfide => Acetate + L-Cysteine + H+ in the cytosol. Cysteine synthase (EC 2.5.1.65), encoded by WP_089725393.1 or WP_089728764.1.
- L-Cysteine => L-Alanine + Sulfur in the cytosol. Cysteine desulfurase, encoded by WP_089726990.1.
- D-Cysteine + H2O => Hydrogen sulfide + Ammonium + Pyruvate in the cytosol. D-cysteine desulfhydrase (EC 4.4.1.15), encoded by WP_089726474.1.
- ATP + GTP + H2O + Sulfate => Adenosine 5'-phosphosulfate + GDP + Phosphate + Diphosphate in the cytosol. Sulfate adenyltransferase (EC 2.7.7.4), encoded by WP_089730539.1 or (WP_089728573.1 and WP_089730155.1) or (WP_089730154.1 and WP_089730155.1).
- Adenosine 5'-phosphosulfate + ATP => ADP + H+ + 3'-Phosphoadenylyl sulfate in the cytosol. Adenylyl-sulfate kinase (EC 2.7.1.25), encoded by WP_089724499.1.
- 3'-Phosphoadenylyl sulfate + Reduced thioredoxin => 2 H+ + Adenosine 3',5'-bisphosphate + Sulfite + Oxidized thioredoxin in the cytosol. Phosphoadenylyl-sulfate reductase (thioredoxin) (EC 1.8.4.8), encoded by WP_089728106.1 or WP_089728110.1 or WP_089729123.1.
- H2O + Adenosine 3',5'-bisphosphate => AMP + Phosphate in the cytosol. 3',5'-bisphosphate nucleotidase (EC 3.1.3.7), encoded by WP_089728579.1.
- 5 H+ + 3 NADPH + Sulfite => 3 H2O + Hydrogen sulfide + 3 NADP+ in the cytosol. Sulfite reductase  NADPH2 (EC 1.8.1.2), encoded by WP_089725981.1.
- Glutaredoxin (reduced) + 3'-Phosphoadenylyl sulfate => Glutaredoxin (oxidized) + 2 H+ + Adenosine 3',5'-bisphosphate + Sulfite in the cytosol. Phosphoadenylyl-sulfate reductase (glutaredoxin) (EC 1.8.4.8), encoded by WP_089724917.1 or WP_089725377.1.
- Acetyl-CoA + L-Serine <=> O-Acetyl-L-serine + CoA in the cytosol. Serine O-acetyltransferase (EC 2.3.1.30), no gene assigned.
- O-Acetyl-L-serine + Thiosulfate => Acetate + S-Sulfo-L-cysteine in the cytosol. O-acetyl-L-serine sulfhydrylase (EC 2.5.1.47), encoded by WP_089725960.1 or WP_089728764.1.

Subsystem: Cysteine Metabolism